# Lysine degradation - Sneathia vaginalis
KEGG pathway sns00310
Organism: Sneathia vaginalis (Prokaryotes > Bacteria > Fusobacteriota > Sneathia)
Derived from the reference map by orthology, which does not show that the pathway is active here.
Class: Metabolism > Amino acid metabolism

Reactions
* Acetoacetyl-CoA => Acetyl-CoA. 2 Acetyl-CoA <=> CoA + Acetoacetyl-CoA (R00238, EC 2.3.1.9). Catalysed by acetyl-CoA C-acetyltransferase: VC03_01120.
* Enzyme N6-(dihydrolipoyl)lysine => Enzyme N6-(lipoyl)lysine. Enzyme N6-(dihydrolipoyl)lysine + NAD+ <=> Enzyme N6-(lipoyl)lysine + NADH + H+ (R07618, EC 1.8.1.4). Catalysed by dihydrolipoyl dehydrogenase: VC03_00880.
